One subsystem of EMBL GEMs Trichococcus pasteurii DSM 2381, a genome-scale metabolic model of Trichococcus pasteurii DSM 2381: 14 reactions and 12 genes.
The model file names no subsystems; reactions are grouped by the subsystem or pathway that their identifiers have in BiGG, VMH, KEGG or MetaCyc, so a group may be only a fragment of its pathway.

reaction | equation | compartment | EC | gene rule | PMID
Acetolactate synthase | H+ + 2 Pyruvate → (S)-2-Acetolactate + CO2 | cytosol | 2.2.1.6 | WP_086941488.1 and WP_086941489.1 | -
Dihydroxy-acid dehydratase (2,3-dihydroxy-3-methylbutanoate) | (R)-2,3-Dihydroxy-3-methylbutanoate → 3-Methyl-2-oxobutanoate + H2O | cytosol | 4.2.1.9 | WP_086941921.1 or WP_086942163.1 | -
2-isopropylmalate synthase | 3-Methyl-2-oxobutanoate + Acetyl-CoA + H2O → 3-Carboxy-3-hydroxy-4-methylpentanoate + Coenzyme A + H+ | cytosol | 2.3.3.13 | WP_086942353.1 | -
2-isopropylmalate hydratase | 2-Isopropylmaleate + H2O ⇌ 3-Carboxy-3-hydroxy-4-methylpentanoate | cytosol | 4.2.1.33 | WP_086627076.1 and WP_086942355.1 | -
Valine transaminase | 2-Oxoglutarate + L-Valine ⇌ 3-Methyl-2-oxobutanoate + L-Glutamate | cytosol | 2.6.1.6 | WP_086942348.1 or WP_086942730.1 | -
Isoleucine transaminase | 2-Oxoglutarate + L-Isoleucine ⇌ (S)-3-Methyl-2-oxopentanoate + L-Glutamate | cytosol | 2.6.1.42 | WP_086942348.1 or WP_086942730.1 | -
Leucine transaminase | 2-Oxoglutarate + L-Leucine ⇌ 4-Methyl-2-oxopentanoate + L-Glutamate | cytosol | 2.6.1.67 | WP_086942348.1 or WP_086942730.1 | -
3-isopropylmalate dehydrogenase | 3-Carboxy-2-hydroxy-4-methylpentanoate + Nicotinamide adenine dinucleotide → 3-Carboxy-4-methyl-2-oxopentanoate + H+ + Nicotinamide adenine dinucleotide - reduced | cytosol | 1.1.1.85 | WP_086942354.1 | -
2-Oxo-4-methyl-3-carboxypentanoate decarboxylation | 3-Carboxy-4-methyl-2-oxopentanoate + H+ → 4-Methyl-2-oxopentanoate + CO2 | cytosol | 1.1.1.85 | WP_086942354.1 (can also be spontaneous) | -
3-isopropylmalate dehydratase | 3-Carboxy-2-hydroxy-4-methylpentanoate ⇌ 2-Isopropylmaleate + H2O | cytosol | 4.2.1.33 | WP_086627076.1 and WP_086942355.1 | -
L-threonine deaminase | L-Threonine → 2-Oxobutanoate + Ammonium | cytosol | 4.3.1.19 | WP_086941491.1 | -
2-aceto-2-hydroxybutanoate synthase | 2-Oxobutanoate + H+ + Pyruvate → (S)-2-Aceto-2-hydroxybutanoate + CO2 | cytosol | 2.2.1.6 | WP_086941488.1 and WP_086941489.1 | -
Ketol-acid reductoisomerase (2-Acetolactate) | (S)-2-Aceto-2-hydroxybutanoate + H+ + Nicotinamide adenine dinucleotide phosphate - reduced ⇌ (R)-2,3-Dihydroxy-3-methylpentanoate + Nicotinamide adenine dinucleotide phosphate | cytosol | 1.1.1.86 | WP_086941490.1 | -
Dihydroxy-acid dehydratase (2,3-dihydroxy-3-methylpentanoate) | (R)-2,3-Dihydroxy-3-methylpentanoate → (S)-3-Methyl-2-oxopentanoate + H2O | cytosol | 4.2.1.9 | WP_086941921.1 or WP_086942163.1 | -

Subsystem: Valine, leucine, and isoleucine metabolism